RNA processing > organelle machinery > pre-mRNA splicing > mitochondrial RNA splicing > group-II intron splicing > maturase (MatR)
Secale cereale, MapMan bin assignment (PLAZA 5.0)

Identifier: 16.11.4.2.1.1
Parent bin: RNA processing > organelle machinery > pre-mRNA splicing > mitochondrial RNA splicing > group-II intron splicing

Genes assigned to this bin (1):
- GWHGASIY000925
